Organism: Paenibacillus validus. Proteins placed by automatic annotation (unreviewed entries).

Sub-pathway: iminoaspartate from L-aspartate (oxidase route)
Step 1 of 1: L-aspartate oxidase (EC 1.4.3.16). Genes: nadB (GNP93_22480, A0A7X2ZFK4)
  L-aspartate + O2 = iminosuccinate + H2O2 [RHEA:25876]

Sub-pathway: nicotinate D-ribonucleotide from nicotinate
Step 1 of 1: nicotinate phosphoribosyltransferase (EC 6.3.4.21). Genes: GNP93_08635 (A0A7X2Z9H9)
  5-phospho-alpha-D-ribose 1-diphosphate + nicotinate + ATP + H2O = nicotinate beta-D-ribonucleotide + ADP + phosphate + diphosphate [RHEA:36163]

Sub-pathway: quinolinate from iminoaspartate
Step 1 of 1: quinolinate synthase (EC 2.5.1.72). Genes: nadA (GNP93_22475, A0A7X2ZEJ8)
  iminosuccinate + dihydroxyacetone phosphate = quinolinate + phosphate + 2 H2O + H(+) [RHEA:25888]

Sub-pathway: nicotinate D-ribonucleotide from quinolinate
Step 1 of 1: nicotinate-nucleotide diphosphorylase (carboxylating) (EC 2.4.2.19). Genes: nadC (GNP93_17025, A0A7X2ZDV4), nadC (GNP93_22485, A0A7X2ZEH9)
  nicotinate beta-D-ribonucleotide + CO2 + diphosphate = quinolinate + 5-phospho-alpha-D-ribose 1-diphosphate + 2 H(+) [RHEA:12733]

Sub-pathway: deamido-NAD(+) from nicotinate D-ribonucleotide
Step 1 of 1: nicotinate-nucleotide adenylyltransferase (EC 2.7.7.18). Genes: nadD (GNP93_02380, A0A7X2Z730)
  nicotinate beta-D-ribonucleotide + ATP + H(+) = deamido-NAD(+) + diphosphate [RHEA:22860]

Sub-pathway: NAD(+) from deamido-NAD(+) (ammonia route)
Step 1 of 1: NAD(+) synthase (EC 6.3.1.5). Genes: nadE (GNP93_24475, A0A7X2ZF37)
  deamido-NAD(+) + NH4(+) + ATP = AMP + diphosphate + NAD(+) + H(+) [RHEA:21188]

Pathway: NAD(+) biosynthesis (cofactor biosynthesis) in Paenibacillus validus.
